Organism: Arabidopsis thaliana
Source: MapMan bin assignment (PLAZA 5.0)

Class-CCD1 cleavage dioxygenase (1):
CCD1

Class-CCD4 cleavage dioxygenase (1):
NCED4

MapMan bin: Secondary metabolism > terpenoids > carotenoid biosynthesis > apocarotenoids
Identifier: 9.1.6.3
Parent bin: Secondary metabolism > terpenoids > carotenoid biosynthesis
Child terms with annotated genes: Secondary metabolism > terpenoids > carotenoid biosynthesis > apocarotenoids > class-CCD1 carotenoid cleavage dioxygenase (1); Secondary metabolism > terpenoids > carotenoid biosynthesis > apocarotenoids > class-CCD4 carotenoid cleavage dioxygenase (1)
